Organism: Rattus norvegicus (translated from human by orthology)

Regulation collected from pathway and interaction resources:
- A0A0G2JSI8 regulates transcription of [this gene product] [HTRIdb; PMID 20610535]
- Binding partners, no direction known: Fyn [DOMINO, SPIKE; PMID 17474147]; Grb2 [DOMINO, SPIKE; PMID 17474147]; Nck1 [DOMINO, SPIKE; PMID 17474147]; Src [DOMINO, SPIKE; PMID 17474147]; Ywhag [HINT, HPRD; PMID 15324660, 33961781]

Target: Shroom2
Identifier: D4A053